A KEGG organism pathway
Organism: Kocuria rhizophila (Prokaryotes > Bacteria > Actinomycetota > Kocuria)
Projected from a reference pathway through KEGG orthologs, so not all of it need apply to this organism.

Reaction sequence 1
(1) Pantothenate => D-4'-Phosphopantothenate. ATP + Pantothenate <=> ADP + D-4'-Phosphopantothenate (R03018, EC 2.7.1.33). Catalysed by type I pantothenate kinase: coaA (KRH_06510).
(2) D-4'-Phosphopantothenate => (R)-4'-Phosphopantothenoyl-L-cysteine. CTP + D-4'-Phosphopantothenate + L-Cysteine <=> CMP + Diphosphate + (R)-4'-Phosphopantothenoyl-L-cysteine (R04231, EC 6.3.2.5). Catalysed by phosphopantothenoylcysteine decarboxylase / phosphopantothenate---cysteine ligase: coaBC (KRH_13270).
(3) (R)-4'-Phosphopantothenoyl-L-cysteine => Pantetheine 4'-phosphate. (R)-4'-Phosphopantothenoyl-L-cysteine <=> Pantetheine 4'-phosphate + CO2 (R03269, EC 4.1.1.36). Catalysed by phosphopantothenoylcysteine decarboxylase / phosphopantothenate---cysteine ligase: coaBC.
(4) Pantetheine 4'-phosphate <=> Dephospho-CoA. ATP + Pantetheine 4'-phosphate <=> Diphosphate + Dephospho-CoA (R03035, EC 2.7.7.3). Catalysed by pantetheine-phosphate adenylyltransferase: coaD (KRH_10440).
(5) Dephospho-CoA => CoA. ATP + Dephospho-CoA <=> ADP + CoA (R00130, EC 2.7.1.24). Catalysed by dephospho-CoA kinase: coaE (KRH_11920).

Reaction sequence 2 (genes listed for only part of it)
(1) L-Valine <=> 3-Methyl-2-oxobutanoic acid. L-Valine + 2-Oxoglutarate <=> 3-Methyl-2-oxobutanoic acid + L-Glutamate (R01214, EC 2.6.1.42). Catalysed by branched-chain amino acid aminotransferase: ilvE (KRH_10260).
(2) 3-Methyl-2-oxobutanoic acid => 2-Dehydropantoate. 5,10-Methylenetetrahydrofolate + 3-Methyl-2-oxobutanoic acid + H2O <=> Tetrahydrofolate + 2-Dehydropantoate (R01226, EC 2.1.2.11). Catalysed by 3-methyl-2-oxobutanoate hydroxymethyltransferase: panB (KRH_10880).
(3) 2-Dehydropantoate <=> (R)-Pantoate. Reaction R02472. No gene is listed for this step.
(4) New starting compound: L-Aspartate => beta-Alanine. L-Aspartate <=> beta-Alanine + CO2 (R00489, EC 4.1.1.11). Catalysed by aspartate 1-decarboxylase: panD (KRH_03780).
(5) (R)-Pantoate + beta-Alanine => Pantothenate. ATP + (R)-Pantoate + beta-Alanine <=> AMP + Diphosphate + Pantothenate (R02473, EC 6.3.2.1). Catalysed by pantoate--beta-alanine ligase: panC (KRH_19190).

Further reactions
- CoA + Apo-[acyl-carrier protein] => Acyl-carrier protein + Adenosine 3',5'-bisphosphate. CoA + Apo-[acyl-carrier protein] <=> Adenosine 3',5'-bisphosphate + Acyl-carrier protein (R01625, EC 2.7.8.7, 2.7.8.-). Catalysed by holo-[acyl-carrier protein] synthase: acpS (KRH_06530), acpS (KRH_20420); 4'-phosphopantetheinyl transferase: KRH_11470.
- Pyruvate => (S)-2-Acetolactate. (S)-2-Acetolactate + CO2 <=> 2 Pyruvate (R00226, EC 2.2.1.6). Catalysed by acetolactate synthase I/II/III large subunit: KRH_00190, ilvB (KRH_10210), KRH_19450; acetolactate synthase I/III small subunit: ilvN (KRH_10220).
- (S)-2-Acetolactate => (R)-2,3-Dihydroxy-3-methylbutanoate. (R)-2,3-Dihydroxy-3-methylbutanoate + NADP+ <=> (S)-2-Acetolactate + NADPH + H+ (R04439, EC 1.1.1.86). Catalysed by ketol-acid reductoisomerase: ilvC (KRH_10230).
- (R)-2,3-Dihydroxy-3-methylbutanoate => 3-Methyl-2-oxobutanoic acid. (R)-2,3-Dihydroxy-3-methylbutanoate <=> 3-Methyl-2-oxobutanoic acid + H2O (R04441, EC 4.2.1.9). Catalysed by dihydroxy-acid dehydratase: ilvD (KRH_02560).
- 3-Ureidopropionate => beta-Alanine. 3-Ureidopropionate + H2O <=> beta-Alanine + CO2 + Ammonia (R00905, EC 3.5.1.6). Catalysed by beta-ureidopropionase / N-carbamoyl-L-amino-acid hydrolase: KRH_00700.
- Pantetheine => Pantetheine 4'-phosphate. ATP + Pantetheine <=> ADP + Pantetheine 4'-phosphate (R02971, EC 2.7.1.33). Catalysed by type I pantothenate kinase: coaA.
- N-((R)-Pantothenoyl)-L-cysteine => (R)-4'-Phosphopantothenoyl-L-cysteine. ATP + N-((R)-Pantothenoyl)-L-cysteine <=> ADP + (R)-4'-Phosphopantothenoyl-L-cysteine (R04391, EC 2.7.1.33). Catalysed by type I pantothenate kinase: coaA.

This pathway is Pantothenate and CoA biosynthesis - Kocuria rhizophila.
KEGG pathway krh00770
Class: Metabolism > Metabolism of cofactors and vitamins

Modules complete in this genome
- Valine/isoleucine biosynthesis, pyruvate => valine / 2-oxobutanoate => isoleucine (M00019)
- Coenzyme A biosynthesis, pantothenate => CoA (M00120)
